L-arginine biosynthesis IV (archaebacteria) in Saccharina japonica
Subsystem of 16bestgem Saccharina japonica, a genome-scale metabolic model of Saccharina japonica. It holds 4 reactions and 11 genes.

1. Carbon-dioxide:L-glutamine amido-ligase (ADP-forming, (CARBPSYN-RXN)
   2 ATP + L-glutamine + hydrogencarbonate + H2O => L-glutamate + carbamoyl phosphate + 2 ADP + phosphate + 2 H+  (cytosol)
   Genes: (SJ13851 and SJ13852) or (SJ17851) or (SJ11195) or (SJ13852) or (SJ04236) or (SJ15949)

2. Carbamoyl-phosphate:L-ornithine carbamoyltransferase (ORNCARBAMTRANSFER-RXN)
   L-ornithine + carbamoyl phosphate <=> H+ + L-citrulline + phosphate  (cytosol)
   Genes: (SJ18541) or (SJ07036)

3. L-Citrulline:L-aspartate ligase (AMP-forming) (ARGSUCCINSYN-RXN)
   L-aspartate + L-citrulline + ATP => H+ + L-arginino-succinate + diphosphate + AMP  (cytosol)
   Genes: SJ10377

4. N-(L-Argininosuccinate) arginie-lyase (ARGSUCCINLYA-RXN)
   L-arginino-succinate <=> L-arginine + fumarate  (cytosol)
   Genes: (SJ20639) or (SJ07033)